Thiamine diphosphate biosynthesis in Streptomyces echinatus

Class: Cofactor biosynthesis. Proteins placed by automatic annotation (unreviewed entries).

Sub-pathway: 4-amino-2-methyl-5-diphosphomethylpyrimidine from 5-amino-1-(5-phospho-D-ribosyl)imidazole
Step 2 of 3: hydroxymethylpyrimidine kinase (EC 2.7.1.49); phosphooxymethylpyrimidine kinase (EC 2.7.4.7). Genes: FHS34_005701 (A0A7W9PZB8)
  4-amino-5-hydroxymethyl-2-methylpyrimidine + ATP = 4-amino-2-methyl-5-(phosphooxymethyl)pyrimidine + ADP + H(+) [RHEA:23096]
  4-amino-2-methyl-5-(phosphooxymethyl)pyrimidine + ATP = 4-amino-2-methyl-5-(diphosphooxymethyl)pyrimidine + ADP [RHEA:19893]

Sub-pathway: thiamine phosphate from 4-amino-2-methyl-5-diphosphomethylpyrimidine and 4-methyl-5-(2-phosphoethyl)-thiazole
Step 1 of 1: thiamine phosphate synthase (EC 2.5.1.3). Genes: thiE (FHS34_007252, A0A7W9UUK7)
  2-[(2R,5Z)-2-carboxy-4-methylthiazol-5(2H)-ylidene]ethyl phosphate + 4-amino-2-methyl-5-(diphosphooxymethyl)pyrimidine + 2 H(+) = thiamine phosphate + CO2 + diphosphate [RHEA:47844]
  4-methyl-5-(2-phosphooxyethyl)-thiazole + 4-amino-2-methyl-5-(diphosphooxymethyl)pyrimidine + H(+) = thiamine phosphate + diphosphate [RHEA:22328]
  2-(2-carboxy-4-methylthiazol-5-yl)ethyl phosphate + 4-amino-2-methyl-5-(diphosphooxymethyl)pyrimidine + 2 H(+) = thiamine phosphate + CO2 + diphosphate [RHEA:47848]

Sub-pathway: thiamine diphosphate from thiamine phosphate
Step 1 of 1: thiamine-phosphate kinase (EC 2.7.4.16). Genes: thiL (FHS34_005702, A0A7W9UU35)
  thiamine phosphate + ATP = thiamine diphosphate + ADP [RHEA:15913]

Not placed at a step:
Member: glycine oxidase (EC 1.4.3.19). Genes: FHS34_007248 (A0A7W9UVI7)
  glycine + O2 + H2O = glyoxylate + H2O2 + NH4(+) [RHEA:11532]
Member: phosphomethylpyrimidine synthase (EC 4.1.99.17). Genes: thiC (FHS34_004394, A0A7W9PVW5)
  5-amino-1-(5-phospho-beta-D-ribosyl)imidazole + S-adenosyl-L-methionine = 4-amino-2-methyl-5-(phosphooxymethyl)pyrimidine + CO + 5'-deoxyadenosine + formate + L-methionine + 3 H(+) [RHEA:24840]
Member: thiazole synthase (EC 2.8.1.10). Genes: thiG (FHS34_007246, A0A7W9Q2J7)
  [ThiS sulfur-carrier protein]-C-terminal-Gly-aminoethanethioate + 2-iminoacetate + 1-deoxy-D-xylulose 5-phosphate = [ThiS sulfur-carrier protein]-C-terminal Gly-Gly + 2-[(2R,5Z)-2-carboxy-4-methylthiazol-5(2H)-ylidene]ethyl phosphate + 2 H2O + H(+) [RHEA:26297]
